# Pantothenate and CoA biosynthesis - Allobaculum mucilyticum
KEGG pathway amuo00770
Organism: Allobaculum mucilyticum (Prokaryotes > Bacteria > other Bacillota > Allobaculum)
Derived from the reference map by orthology, which does not show that the pathway is active here.
Class: Metabolism > Metabolism of cofactors and vitamins

## Coenzyme A biosynthesis, pantothenate => CoA (module M00120, complete in this genome)
(1) Pantothenate => D-4'-Phosphopantothenate. ATP + Pantothenate <=> ADP + D-4'-Phosphopantothenate (R03018, EC 2.7.1.33). Catalysed by type III pantothenate kinase: KWG62_07730.
(2) D-4'-Phosphopantothenate => (R)-4'-Phosphopantothenoyl-L-cysteine. CTP + D-4'-Phosphopantothenate + L-Cysteine <=> CMP + Diphosphate + (R)-4'-Phosphopantothenoyl-L-cysteine (R04231, EC 6.3.2.5). Catalysed by phosphopantothenoylcysteine decarboxylase / phosphopantothenate---cysteine ligase: coaBC (KWG62_07735).
(3) (R)-4'-Phosphopantothenoyl-L-cysteine => Pantetheine 4'-phosphate. (R)-4'-Phosphopantothenoyl-L-cysteine <=> Pantetheine 4'-phosphate + CO2 (R03269, EC 4.1.1.36). Catalysed by phosphopantothenoylcysteine decarboxylase / phosphopantothenate---cysteine ligase: coaBC.
(4) Pantetheine 4'-phosphate <=> Dephospho-CoA. ATP + Pantetheine 4'-phosphate <=> Diphosphate + Dephospho-CoA (R03035, EC 2.7.7.3). Catalysed by pantetheine-phosphate adenylyltransferase: coaD (KWG62_08440).
(5) Dephospho-CoA => CoA. ATP + Dephospho-CoA <=> ADP + CoA (R00130, EC 2.7.1.24). Catalysed by dephospho-CoA kinase: coaE (KWG62_09340).

## Further reactions
* L-Valine <=> 3-Methyl-2-oxobutanoic acid. L-Valine + 2-Oxoglutarate <=> 3-Methyl-2-oxobutanoic acid + L-Glutamate (R01214, EC 2.6.1.42). Catalysed by branched-chain amino acid aminotransferase: KWG62_08700.
* 3-Aminopropanal => beta-Alanine. 3-Aminopropanal + NAD+ + H2O <=> beta-Alanine + NADH + H+ (R00904, EC 1.2.1.3). Catalysed by aldehyde dehydrogenase (NAD+): KWG62_05975.
* Pyruvate => (S)-2-Acetolactate. (S)-2-Acetolactate + CO2 <=> 2 Pyruvate (R00226, EC 2.2.1.6). Catalysed by acetolactate synthase I/II/III large subunit: ilvB (KWG62_08720); acetolactate synthase I/III small subunit: ilvN (KWG62_08725).
* (S)-2-Acetolactate => (R)-2,3-Dihydroxy-3-methylbutanoate. (R)-2,3-Dihydroxy-3-methylbutanoate + NADP+ <=> (S)-2-Acetolactate + NADPH + H+ (R04439, EC 1.1.1.86). Catalysed by ketol-acid reductoisomerase: ilvC (KWG62_08730).
* (R)-2,3-Dihydroxy-3-methylbutanoate => 3-Methyl-2-oxobutanoic acid. (R)-2,3-Dihydroxy-3-methylbutanoate <=> 3-Methyl-2-oxobutanoic acid + H2O (R04441, EC 4.2.1.9). Catalysed by dihydroxy-acid dehydratase: ilvD (KWG62_08735).
* Pantetheine => Pantetheine 4'-phosphate. ATP + Pantetheine <=> ADP + Pantetheine 4'-phosphate (R02971, EC 2.7.1.33). Catalysed by type III pantothenate kinase: KWG62_07730.
* N-((R)-Pantothenoyl)-L-cysteine => (R)-4'-Phosphopantothenoyl-L-cysteine. ATP + N-((R)-Pantothenoyl)-L-cysteine <=> ADP + (R)-4'-Phosphopantothenoyl-L-cysteine (R04391, EC 2.7.1.33). Catalysed by type III pantothenate kinase: KWG62_07730.

## Compounds on the reference map, across all species
CoA; Pyruvate; L-Aspartate; Adenosine 3',5'-bisphosphate; L-Cysteine; beta-Alanine; Uracil; 3-Methyl-2-oxobutanoic acid; L-Valine; Acyl-carrier protein; 5,6-Dihydrouracil; (R)-Pantoate; Spermine; Pantetheine; Pantothenate; Dephospho-CoA; 2-Dehydropantoate; (R)-4-Dehydropantoate; (R)-3,3-Dimethylmalate; Pantetheine 4'-phosphate; 3-Ureidopropionate; D-4'-Phosphopantothenate; Apo-[acyl-carrier protein]; N-((R)-Pantothenoyl)-L-cysteine; (R)-2,3-Dihydroxy-3-methylbutanoate; (R)-4'-Phosphopantothenoyl-L-cysteine; 3-Aminopropanal; Pantothenol; (S)-2-Acetolactate; (R)-4-Phosphopantoate

## Modules complete in this genome
* Valine/isoleucine biosynthesis, pyruvate => valine / 2-oxobutanoate => isoleucine (M00019)
* Coenzyme A biosynthesis, pantothenate => CoA (M00120)

## Related pathways
* Glycolysis / Gluconeogenesis; Pyrimidine metabolism; Alanine, aspartate and glutamate metabolism; Cysteine and methionine metabolism; Arginine and proline metabolism; beta-Alanine metabolism; Propanoate metabolism
